Multi-process regulation > phosphatidylinositol and inositol phosphate system > biosynthesis > phosphatidylinositol kinase activities > phosphatidylinositol 3-phosphate 5-kinase (FAB1)
Lolium perenne, MapMan bin assignment (PLAZA 5.0)

Identifier: 27.5.1.4.4
Parent bin: Multi-process regulation > phosphatidylinositol and inositol phosphate system > biosynthesis > phosphatidylinositol kinase activities

Genes assigned to this bin (8):
- V3.Lp_chr1_0G8754
- V3.Lp_chr3_0G20672
- V3.Lp_chr4_0G17964
- V3.Lp_chr5_0G12566
- V3.Lp_chr7_0.1G2722
- V3.Lp_chr7_0.1G5288
- V3.Lp_chr7_0.1G5648
- V3.Lp_chr7_0.1G8058
